Organism: Populus alba x Populus glandulosa

Receptors in cell-cell communication lists:
Pag.A01G004503.1.v3.1: listed by PlantPhoneDB; from orthologs
Pag.A01G004503.3.v3.1: listed by PlantPhoneDB; from orthologs
Pag.A05G000556.1.v3.1: listed by PlantPhoneDB; from orthologs
Pag.A05G001455.1.v3.1: listed by PlantPhoneDB; from orthologs
Pag.A09G001158.1.v3.1: listed by PlantPhoneDB; from orthologs
Pag.A13G000071.1.v3.1: listed by PlantPhoneDB; from orthologs
Pag.A17G000030.1.v3.1: listed by PlantPhoneDB; from orthologs
Pag.B01G002485.4.v3.1: listed by PlantPhoneDB; from orthologs
Pag.B01G002485.5.v3.1: listed by PlantPhoneDB; from orthologs
Pag.B01G004278.1.v3.1: listed by PlantPhoneDB; from orthologs
Pag.B01G004717.3.v3.1: listed by PlantPhoneDB; from orthologs
Pag.B01G004717.4.v3.1: listed by PlantPhoneDB; from orthologs
Pag.B04G000805.1.v3.1: listed by PlantPhoneDB; from orthologs
Pag.B05G000556.1.v3.1: listed by PlantPhoneDB; from orthologs
Pag.B05G001461.1.v3.1: listed by PlantPhoneDB; from orthologs
Pag.B09G001217.1.v3.1: listed by PlantPhoneDB; from orthologs
Pag.B13G000457.1.v3.1: listed by PlantPhoneDB; from orthologs

Ligand: Pag.B16G000061.1.v3.1